N(7)-methylguanine-tRNA biosynthesis in Rhodococcus equi 103S

Class: tRNA modification. Proteins placed by automatic annotation (unreviewed entries).

Member: tRNA (guanine(46)-N(7))-methyltransferase (EC 2.1.1.33). Genes: trmB (REQ_41320, A0A3S5YC35)
  guanosine(46) in tRNA + S-adenosyl-L-methionine = N(7)-methylguanosine(46) in tRNA + S-adenosyl-L-homocysteine [RHEA:42708]
